L-alanine degradation via transaminase pathway in Trema orientale

Class: Amino-acid degradation. Proteins placed by automatic annotation (unreviewed entries).

Sub-pathway: pyruvate from L-alanine
Step 1 of 1: glycine transaminase (EC 2.6.1.4); alanine--glyoxylate transaminase (EC 2.6.1.44). Genes: TorRG33x02_052610 (A0A2P5FML7)
  glycine + 2-oxoglutarate = glyoxylate + L-glutamate [RHEA:14089]
  glyoxylate + L-alanine = glycine + pyruvate [RHEA:24248]

Not placed at a step:
Other members. Genes: TorRG33x02_238750 (A0A2P5DYA8)
